Organism: Paenibacillus phyllosphaerae. Proteins placed by automatic annotation (unreviewed entries).

Sub-pathway: phosphatidylglycerol from CDP-diacylglycerol
Step 1 of 2: CDP-diacylglycerol--glycerol-3-phosphate 1-phosphatidyltransferase (EC 2.7.8.5). Genes: FHS18_001516 (A0A7W5AVY3), FHS18_002591 (A0A7W5AXB9)
  a CDP-1,2-diacyl-sn-glycerol + sn-glycerol 3-phosphate = a 1,2-diacyl-sn-glycero-3-phospho-(1'-sn-glycero-3'-phosphate) + CMP + H(+) [RHEA:12593]

Pathway: phosphatidylglycerol biosynthesis (phospholipid metabolism) in Paenibacillus phyllosphaerae.
